A KEGG organism pathway
Organism: Cupriavidus metallidurans (Prokaryotes > Bacteria > Betaproteobacteria > Cupriavidus)
Genes are placed on KEGG's reference pathway by orthology. The organism may not use every step.

Genes
- hutH (Rmet_2855): histidine ammonia-lyase (HAL) [K01745; EC 4.3.1.3]
- hutH (Rmet_5047): histidine ammonia-lyase [K01745; EC 4.3.1.3]
- Rmet_3407: Glycosyl transferase, family 2-protein [K00720; EC 2.4.1.80]

The pathway described above: Cornified envelope formation - Cupriavidus metallidurans
KEGG pathway rme04382
Class: Organismal Systems > Development and regeneration
